Iron-sulfur cluster biosynthesis in Halopseudomonas bauzanensis

Class: Cofactor biosynthesis. Proteins placed by automatic annotation (unreviewed entries).

Member: cysteine desulfurase (EC 2.8.1.7). Genes: iscS (SAMN04487855_1030, A0A1H9PAA6)
  (sulfur carrier)-H + L-cysteine = (sulfur carrier)-SH + L-alanine [RHEA:43892]
